IMP biosynthesis via salvage pathway in Candidatus Chloroploca asiatica

Class: Purine metabolism. Proteins placed by automatic annotation (unreviewed entries).

Sub-pathway: IMP from hypoxanthine
Step 1 of 1: hypoxanthine phosphoribosyltransferase (EC 2.4.2.8). Genes: A9Q02_05455 (A0A2H3KGW1)
  IMP + diphosphate = hypoxanthine + 5-phospho-alpha-D-ribose 1-diphosphate [RHEA:17973]
  GMP + diphosphate = guanine + 5-phospho-alpha-D-ribose 1-diphosphate [RHEA:25424]
